Organism: Chitinophaga skermanii. Proteins placed by automatic annotation (unreviewed entries).

Sub-pathway: IMP from hypoxanthine
Step 1 of 1: hypoxanthine phosphoribosyltransferase (EC 2.4.2.8). Genes: LX64_04462 (A0A327Q630)
  IMP + diphosphate = hypoxanthine + 5-phospho-alpha-D-ribose 1-diphosphate [RHEA:17973]
  GMP + diphosphate = guanine + 5-phospho-alpha-D-ribose 1-diphosphate [RHEA:25424]

Pathway: IMP biosynthesis via salvage pathway (purine metabolism) in Chitinophaga skermanii.
